Organism: Chromochloris zofingiensis
Source: CzofingiensisCyc enzyme list, placed on PMN pathways by enzyme name (computationally predicted pathway/genome database)

Steps:
1. (6R)-L-erythro-5,6,7,8-tetrahydrobiopterin + L-tryptophan + dioxygen => 5-hydroxy-L-tryptophan + 4a-hydroxy-L-erythro-5,6,7,8-tetrahydrobiopterin (EC 1.14.16.4)
   no enzyme is linked to this step in the database
2. 5-hydroxy-L-tryptophan + H+ => serotonin + CO2 (EC 4.1.1.28)
   enzyme: 5-hydroxy-L-tryptophan decarboxylase, encoded by Cz02g37060
3. acetyl-CoA + serotonin => H+ + coenzyme A + N-acetyl-serotonin (EC 2.3.1.87)
   no enzyme is linked to this step in the database
4. S-adenosyl-L-methionine + N-acetyl-serotonin => H+ + S-adenosyl-L-homocysteine + melatonin (EC 2.1.1.4)
   enzyme: hydroxyindole O-methyltransferase, encoded by Cz14g20210

Genes (2): Cz02g37060, Cz14g20210

Pathway name: serotonin and melatonin biosynthesis

Identifier: PWY-6030
Pathway class: Hormone, Neurotransmitter, and Signaling Molecule Biosynthesis
Evidence in the reference record: computational

Summary (from the reference record of this pathway):
Background Serotonin and melatonin are both derived from the amino acid L-tryptophan. Serotonin is a monoamine neurotransmitter found in the CNS and gut. In the CNS, it is causally involved in the regulation of mood, sleep, appetite, memory and learning [PMID 16615082]. Modulation of serotonin at synapses is the modus operandi of several classes of antidepressants. Serotonin in the periphery is expressed in the enterochromaffin cells of the gastrointestinal tract and regulates gut motility. Released from the enterochromaffin cells, it is taken up by platelets and plays a role in primary homeostasis and cell mediated immune responses [PMID 19630576]. Circulating serotonin derived from peripheral tissues is primarily metabolized in the liver to 5-hydroxyindole acetate, which is excreted in the urine, see serotonin degradation. Melatonin is a hormone regulating a number of different physiological functions including sleep induction, circadian rhythm, oxidative stress and immune response [PMID 9674691]. It is synthesized nocturnally in the pineal gland [PMID 20478436]. About this Pathway The biosynthesis of serotonin and melatonin utilize some common reactions starting from L-tryptophan. Tryptophan hydroxylase catalyzes the rate-limiting step of serotonin biosynthesis, the oxidation of L-tryptophan to 5-hydroxy-L-tryptophan [PMID 12379098]. The reaction, which occurs in the presence of molecular oxygen, requires tetrahydrobiopterin as a cofactor. Aromatic L-amino-acid decarboxylase is a pyridoxal 5-phosphate (PLP)-dependent enzyme that catalyzes the decarboxylation of 5-hydroxy-L-tryptophan to the indoleamine serotonin [PMID 1540578]. Serotonin N-acetyltransferase catalyzes the N-acetylation of serotonin to N-acetylserotonin, the rate-limiting step in melatonin synthesis. It is this enzyme which controls the circadian rhythm of melatonin production by the pineal gland. In all vertebrates, enzyme activity is highest at night time and activity decreases very rapidly upon exposure to light [PMID 9238858]. Rhythms in the mammalian pineal gland are set by afferent information derived from the endogenous clock in the hypothalamic suprachiasmatic nucleus (SCN). Acetylserotonin O-methyltransferase is the last enzyme of the melatonin biosynthesis pathway, catalyzing the transfer of a methyl group from S-adenosyl-L-methionine onto N-acetyl-serotonin, to produce melatonin. Melatonin levels are under strong genetic influence and have heterogeneous expression among individuals [PMID 21517957]. Abnormal melatonin synthesis has been reported as a risk factor for a variety of medical conditions, such as diabetes and psychiatric disorders [PMID 18516223].
